EMBL GEMs Mycetocola miduiensis CGMCC 1 11101: Membrane Lipid Metabolism
Organism: Mycetocola miduiensis CGMCC 1 11101
46 reactions and 14 genes.
The model file names no subsystems; reactions are grouped by the subsystem or pathway that their identifiers have in BiGG, VMH, KEGG or MetaCyc, so a group may be only a fragment of its pathway.

1. Acyl-CoA dehydrogenase (octanoyl-CoA), EC 1.3.99.3
   Flavin adenine dinucleotide oxidized + Octanoyl-CoA (n-C8:0CoA) <=> Flavin adenine dinucleotide reduced + Trans-Oct-2-enoyl-CoA  (cytosol)

2. 3-hydroxyacyl-CoA dehydratase (3-hydroxyoctanoyl-CoA), EC 4.2.1.74
   (S)-3-Hydroxyoctanoyl-CoA <=> H2O + Trans-Oct-2-enoyl-CoA  (cytosol)
   Genes: WP_090710463.1 or WP_090711450.1 or WP_090711465.1 or WP_090711467.1 or WP_090711797.1

3. Acyl-CoA dehydrogenase (dodecanoyl-CoA), EC 1.3.99.3
   Dodecanoyl-CoA (n-C12:0CoA) + Flavin adenine dinucleotide oxidized => Trans-Dodec-2-enoyl-CoA + Flavin adenine dinucleotide reduced  (cytosol)

4. 3-hydroxyacyl-CoA dehydratase (3-hydroxydodecanoyl-CoA), EC 4.2.1.74
   (S)-3-Hydroxydodecanoyl-CoA <=> Trans-Dodec-2-enoyl-CoA + H2O  (cytosol)
   Genes: WP_090710463.1 or WP_090711450.1 or WP_090711465.1 or WP_090711467.1 or WP_090711797.1

5. 3-cis-2-trans-enoyl-CoA isomerase, EC 5.3.3.8
   Tetradecenoyl-CoA (n-C14:1CoA) <=> Trans-Tetradec-2-enoyl-CoA  (cytosol)
   Genes: WP_090710463.1 or WP_090711450.1 or WP_090711465.1 or WP_090711467.1

6. 3-hydroxyacyl-CoA dehydratase (3-hydroxytetradecanoyl-CoA), EC 4.2.1.74
   (S)-3-Hydroxytetradecanoyl-CoA <=> H2O + Trans-Tetradec-2-enoyl-CoA  (cytosol)
   Genes: WP_090710463.1 or WP_090711450.1 or WP_090711465.1 or WP_090711467.1 or WP_090711797.1

7. 3-cis-2-trans-enoyl-CoA isomerase, EC 5.3.3.8
   Hexadecenoyl-CoA (n-C16:1CoA) <=> Trans-Hexadec-2-enoyl-CoA  (cytosol)
   Genes: WP_090710463.1 or WP_090711450.1 or WP_090711465.1 or WP_090711467.1

8. 3-hydroxyacyl-CoA dehydratase (3-hydroxyhexadecanoyl-CoA), EC 4.2.1.74
   (S)-3-Hydroxyhexadecanoyl-CoA <=> H2O + Trans-Hexadec-2-enoyl-CoA  (cytosol)
   Genes: WP_090710463.1 or WP_090711450.1 or WP_090711465.1 or WP_090711467.1 or WP_090711797.1

9. 3-cis-2-trans-enoyl-CoA isomerase, EC 5.3.3.8
   Octadecenoyl-CoA (n-C18:1CoA) <=> Trans-Octadec-2-enoyl-CoA  (cytosol)
   Genes: WP_090710463.1 or WP_090711450.1 or WP_090711465.1 or WP_090711467.1

10. 3-hydroxyacyl-CoA dehydratase (3-hydroxyoctadecanoyl-CoA), EC 4.2.1.134
   (S)-3-Hydroxyoctadecanoyl-CoA <=> H2O + Trans-Octadec-2-enoyl-CoA  (cytosol)
   Genes: WP_090710463.1 or WP_090711450.1 or WP_090711465.1 or WP_090711467.1 or WP_090711797.1

11. Acetyl-CoA C-acetyltransferase, EC 2.3.1.9
   2 Acetyl-CoA <=> Acetoacetyl-CoA + Coenzyme A  (cytosol)
   Genes: WP_090708445.1 or WP_090710986.1 or WP_090711452.1 or WP_090711795.1

12. 3-hydroxyacyl-CoA dehydrogenase (acetoacetyl-CoA), EC 1.1.1.35
   Acetoacetyl-CoA + H+ + Nicotinamide adenine dinucleotide - reduced <=> (S)-3-Hydroxybutanoyl-CoA + Nicotinamide adenine dinucleotide  (cytosol)
   Genes: WP_090711797.1

13. 3-hydroxyacyl-CoA dehydratase (3-hydroxybutanoyl-CoA), EC 4.2.1.55
   (S)-3-Hydroxybutanoyl-CoA <=> Crotonoyl-CoA + H2O  (cytosol)
   Genes: WP_090710463.1 or WP_090710481.1 or WP_090711450.1 or WP_090711465.1 or WP_090711467.1 or WP_090711797.1

14. 3-hydroxyacyl-CoA dehydrogenase (acetoacetyl-CoA), EC 1.1.1.35
   (S)-3-Hydroxybutanoyl-CoA + Nicotinamide adenine dinucleotide => Acetoacetyl-CoA + H+ + Nicotinamide adenine dinucleotide - reduced  (cytosol)
   Genes: WP_090708441.1 or WP_090711797.1

15. 3-ketoacyl-CoA thiolase, EC 2.3.1.9
   Acetoacetyl-CoA + Coenzyme A => 2 Acetyl-CoA  (cytosol)
   Genes: WP_090708445.1 or WP_090711795.1

16. Acetyl-CoA C-acyltransferase (butanoyl-CoA) (r), EC 2.3.1.9
   Acetyl-CoA + Butanoyl-CoA <=> 3-Oxohexanoyl-CoA + Coenzyme A  (cytosol)
   Genes: WP_090708445.1 or WP_090711795.1

17. 3-hydroxyacyl-CoA dehydrogenase (3-oxohexanoyl-CoA), EC 1.1.1.35
   3-Oxohexanoyl-CoA + H+ + Nicotinamide adenine dinucleotide - reduced <=> (S)-3-Hydroxyhexanoyl-CoA + Nicotinamide adenine dinucleotide  (cytosol)
   Genes: WP_090711797.1

18. 3-hydroxyacyl-CoA dehydratase (3-hydroxyhexanoyl-CoA), EC 4.2.1.74
   (S)-3-Hydroxyhexanoyl-CoA <=> H2O + Trans-Hex-2-enoyl-CoA  (cytosol)
   Genes: WP_090710463.1 or WP_090711450.1 or WP_090711465.1 or WP_090711467.1 or WP_090711797.1

19. 3-hydroxyacyl-CoA dehydrogenase (3-oxohexanoyl-CoA), EC 1.1.1.35
   (S)-3-Hydroxyhexanoyl-CoA + Nicotinamide adenine dinucleotide => 3-Oxohexanoyl-CoA + H+ + Nicotinamide adenine dinucleotide - reduced  (cytosol)
   Genes: WP_090708441.1 or WP_090711797.1

20. Acetyl-CoA C-acyltransferase (hexanoyl-CoA) (r), EC 2.3.1.9
   Acetyl-CoA + Hexanoyl-CoA (n-C6:0CoA) <=> 3-Oxooctanoyl-CoA + Coenzyme A  (cytosol)
   Genes: WP_090708445.1 or WP_090711795.1

21. 3-hydroxyacyl-CoA dehydrogenase (3-oxooctanoyl-CoA), EC 1.1.1.35
   3-Oxooctanoyl-CoA + H+ + Nicotinamide adenine dinucleotide - reduced <=> (S)-3-Hydroxyoctanoyl-CoA + Nicotinamide adenine dinucleotide  (cytosol)
   Genes: WP_090711797.1

22. 3-hydroxyacyl-CoA dehydrogenase (3-oxooctanoyl-CoA), EC 1.1.1.35
   (S)-3-Hydroxyoctanoyl-CoA + Nicotinamide adenine dinucleotide => 3-Oxooctanoyl-CoA + H+ + Nicotinamide adenine dinucleotide - reduced  (cytosol)
   Genes: WP_090708441.1 or WP_090711797.1

23. Acetyl-CoA C-acyltransferase (octanoyl-CoA) (r), EC 2.3.1.9
   Acetyl-CoA + Octanoyl-CoA (n-C8:0CoA) <=> 3-Oxodecanoyl-CoA + Coenzyme A  (cytosol)
   Genes: WP_090708445.1 or WP_090711795.1

24. 3-hydroxyacyl-CoA dehydrogenase (3-oxodecanoyl-CoA), EC 1.1.1.35
   3-Oxodecanoyl-CoA + H+ + Nicotinamide adenine dinucleotide - reduced <=> (S)-3-Hydroxydecanoyl-CoA + Nicotinamide adenine dinucleotide  (cytosol)
   Genes: WP_090711797.1

25. 3-hydroxyacyl-CoA dehydratase (3-hydroxydecanoyl-CoA), EC 4.2.1.74
   (S)-3-Hydroxydecanoyl-CoA <=> Trans-Dec-2-enoyl-CoA + H2O  (cytosol)
   Genes: WP_090710463.1 or WP_090711450.1 or WP_090711465.1 or WP_090711467.1 or WP_090711797.1

26. Acyl-CoA dehydrogenase (decanoyl-CoA), EC 1.3.99.3
   Decanoyl-CoA (n-C10:0CoA) + Flavin adenine dinucleotide oxidized <=> Trans-Dec-2-enoyl-CoA + Flavin adenine dinucleotide reduced  (cytosol)

27. 3-hydroxyacyl-CoA dehydrogenase (3-oxodecanoyl-CoA), EC 1.1.1.35
   (S)-3-Hydroxydecanoyl-CoA + Nicotinamide adenine dinucleotide => 3-Oxodecanoyl-CoA + H+ + Nicotinamide adenine dinucleotide - reduced  (cytosol)
   Genes: WP_090708441.1 or WP_090711797.1

28. Acetyl-CoA C-acyltransferase (dodecanoyl-CoA) (r), EC 2.3.1.9
   Acetyl-CoA + Dodecanoyl-CoA (n-C12:0CoA) <=> 3-Oxotetradecanoyl-CoA + Coenzyme A  (cytosol)
   Genes: WP_090708445.1 or WP_090711795.1

29. 3-hydroxyacyl-CoA dehydrogenase (3-oxotetradecanoyl-CoA), EC 1.1.1.35
   3-Oxotetradecanoyl-CoA + H+ + Nicotinamide adenine dinucleotide - reduced <=> (S)-3-Hydroxytetradecanoyl-CoA + Nicotinamide adenine dinucleotide  (cytosol)
   Genes: WP_090711797.1

30. 3-hydroxyacyl-CoA dehydrogenase (3-oxotetradecanoyl-CoA), EC 1.1.1.35
   (S)-3-Hydroxytetradecanoyl-CoA + Nicotinamide adenine dinucleotide => 3-Oxotetradecanoyl-CoA + H+ + Nicotinamide adenine dinucleotide - reduced  (cytosol)
   Genes: WP_090708441.1 or WP_090711797.1

31. Acetyl-CoA C-acyltransferase (tetradecanoyl-CoA) (r), EC 2.3.1.9
   Acetyl-CoA + Tetradecanoyl-CoA (n-C14:0CoA) <=> 3-Oxohexadecanoyl-CoA + Coenzyme A  (cytosol)
   Genes: WP_090708445.1 or WP_090711795.1

32. 3-hydroxyacyl-CoA dehydrogenase (3-oxohexadecanoyl-CoA), EC 1.1.1.35
   3-Oxohexadecanoyl-CoA + H+ + Nicotinamide adenine dinucleotide - reduced <=> (S)-3-Hydroxyhexadecanoyl-CoA + Nicotinamide adenine dinucleotide  (cytosol)
   Genes: WP_090711797.1

33. 3-hydroxyacyl-CoA dehydrogenase (3-oxohexadecanoyl-CoA), EC 1.1.1.35
   (S)-3-Hydroxyhexadecanoyl-CoA + Nicotinamide adenine dinucleotide => 3-Oxohexadecanoyl-CoA + H+ + Nicotinamide adenine dinucleotide - reduced  (cytosol)
   Genes: WP_090708441.1 or WP_090711797.1

34. Acetyl-CoA acyltransferase (hexadecanoyl-CoA), (r)
   3-Oxooctadecanoyl-CoA + Coenzyme A <=> Acetyl-CoA + Palmitoyl-CoA (n-C16:0CoA)  (cytosol)
   Genes: WP_090708445.1 or WP_090711795.1

35. Acetyl-CoA carboxylase, EC 6.4.1.2
   Acetyl-CoA + ATP + Bicarbonate => ADP + H+ + Malonyl-CoA + Phosphate  (cytosol)

36. Malonyl-CoA-ACP transacylase, EC 2.3.1.86
   Acyl carrier protein + Malonyl-CoA <=> Coenzyme A + Malonyl-[acyl-carrier protein]  (cytosol)
   Genes: WP_090711892.1

37. Fatty acid biosynthesis (n-C12:0)
   Acetoacetyl-ACP + 14 H+ + 4 Malonyl-[acyl-carrier protein] + 10 Nicotinamide adenine dinucleotide phosphate - reduced => 4 Acyl carrier protein + 4 CO2 + Dodecanoyl-ACP (n-C12:0ACP) + 5 H2O + 10 Nicotinamide adenine dinucleotide phosphate  (cytosol)

38. Acetyl-CoA ACP transacylase, EC 2.3.1.86
   Acyl carrier protein + Acetyl-CoA <=> Acetyl-ACP + Coenzyme A  (cytosol)
   Genes: WP_090708144.1 or WP_090711898.1

39. Beta-ketoacyl-ACP synthase, EC 2.3.1.86
   Acetyl-ACP + H+ + Malonyl-[acyl-carrier protein] => Acyl carrier protein + Acetoacetyl-ACP + CO2  (cytosol)
   Genes: WP_090711898.1

40. Beta-ketoacyl-ACP synthase (2), EC 2.3.1.180
   Acetyl-CoA + H+ + Malonyl-[acyl-carrier protein] => Acetoacetyl-ACP + CO2 + Coenzyme A  (cytosol)
   Genes: WP_090708144.1 or WP_090711898.1

41. Malonyl-ACP decarboxylase, EC 4.1.1.87
   H+ + Malonyl-[acyl-carrier protein] => Acetyl-ACP + CO2  (cytosol)
   Genes: WP_090711898.1

42. Acetyl-CoA C-acyltransferase (decanoyl-CoA) (r), EC 2.3.1.9
   3-Oxododecanoyl-CoA + Coenzyme A => Acetyl-CoA + Decanoyl-CoA (n-C10:0CoA)  (cytosol)
   Genes: WP_090708445.1 or WP_090711795.1

43. 3-hydroxyacyl-CoA dehydrogenase (3-oxododecanoyl-CoA), EC 1.1.1.35
   3-Oxododecanoyl-CoA + H+ + Nicotinamide adenine dinucleotide - reduced <=> (S)-3-Hydroxydodecanoyl-CoA + Nicotinamide adenine dinucleotide  (cytosol)
   Genes: WP_090711797.1

44. 3-hydroxyacyl-CoA dehydrogenase (3-oxododecanoyl-CoA), EC 1.1.1.35
   (S)-3-Hydroxydodecanoyl-CoA + Nicotinamide adenine dinucleotide => 3-Oxododecanoyl-CoA + H+ + Nicotinamide adenine dinucleotide - reduced  (cytosol)
   Genes: WP_090708441.1 or WP_090711797.1

45. 3-hydroxyacyl-CoA dehydrogenase (3-oxooctadecanoyl-CoA), peroxisomal, EC 1.1.1.35
   3-Oxooctadecanoyl-CoA + H+ + Nicotinamide adenine dinucleotide - reduced <=> (S)-3-Hydroxyoctadecanoyl-CoA + Nicotinamide adenine dinucleotide  (cytosol)
   Genes: WP_090711797.1

46. 3-hydroxyacyl-CoA dehydrogenase (3-oxooctadecanoyl-CoA), EC 1.1.1.35
   (S)-3-Hydroxyoctadecanoyl-CoA + Nicotinamide adenine dinucleotide => 3-Oxooctadecanoyl-CoA + H+ + Nicotinamide adenine dinucleotide - reduced  (cytosol)
   Genes: WP_090711797.1